RNA processing > RNA modification > N6-threonylcarbamoylation > mitochondrial tRNA threonylcarbamoyl transferase
Malus domestica, MapMan bin assignment (PLAZA 5.0)

Identifier: 16.5.2.3
Parent bin: RNA processing > RNA modification > N6-threonylcarbamoylation

Genes assigned to this bin (1):
- MD02G1206900
